# Galactose metabolism - Vogesella sp. XCS3
KEGG pathway vox00052
Organism: Vogesella sp. XCS3 (Prokaryotes > Bacteria > Betaproteobacteria > Vogesella)
Projected from a reference pathway through KEGG orthologs, so not all of it need apply to this organism.
Only part of this genome's gene assignments is listed here.
Class: Metabolism > Carbohydrate metabolism

## Reactions
UDP-alpha-D-galactose <=> UDP-glucose. UDP-glucose <=> UDP-alpha-D-galactose (R00291, EC 5.1.3.2). Catalysed by UDP-glucose 4-epimerase: LCH97_10025.
D-Glucose 1-phosphate <=> UDP-glucose. UTP + D-Glucose 1-phosphate <=> Diphosphate + UDP-glucose (R00289, EC 2.7.7.9). Catalysed by UTP--glucose-1-phosphate uridylyltransferase: galU (LCH97_10040).
D-Glucose 1-phosphate <=> alpha-D-Glucose 6-phosphate (R00959, EC 5.4.2.2). Catalysed by phosphomannomutase / phosphoglucomutase: LCH97_03415.
